UMP biosynthesis via de novo pathway in Flavobacterium micromati

Class: Pyrimidine metabolism. Proteins placed by automatic annotation (unreviewed entries).

Sub-pathway: (S)-dihydroorotate from bicarbonate
Step 1 of 3: carbamoyl-phosphate synthase (glutamine-hydrolyzing) (EC 6.3.5.5); glutaminase (EC 3.5.1.2). Genes: carA (SAMN05444372_106113, A0A1M5K3W7)
  hydrogencarbonate + L-glutamine + 2 ATP + H2O = carbamoyl phosphate + L-glutamate + 2 ADP + phosphate + 2 H(+) [RHEA:18633]
  L-glutamine + H2O = L-glutamate + NH4(+) [RHEA:15889]
Step 2 of 3: aspartate carbamoyltransferase (EC 2.1.3.2). Genes: pyrB (SAMN05444372_10315, A0A1M5HKP1)
  carbamoyl phosphate + L-aspartate = N-carbamoyl-L-aspartate + phosphate + H(+) [RHEA:20013]

Sub-pathway: orotate from (S)-dihydroorotate (quinone route)
Step 1 of 1: dihydroorotate dehydrogenase (quinone) (EC 1.3.5.2). Genes: pyrD (SAMN05444372_11182, A0A1M5NHY8)
  (S)-dihydroorotate + a quinone = orotate + a quinol [RHEA:30187]

Sub-pathway: UMP from orotate
Step 1 of 2: orotate phosphoribosyltransferase (EC 2.4.2.10). Genes: pyrE (SAMN05444372_113122, A0A1M5PV01)
  orotidine 5'-phosphate + diphosphate = orotate + 5-phospho-alpha-D-ribose 1-diphosphate [RHEA:10380]
Step 2 of 2: orotidine-5'-phosphate decarboxylase (EC 4.1.1.23). Genes: SAMN05444372_11225 (A0A1M5P1F3)
  orotidine 5'-phosphate + H(+) = UMP + CO2 [RHEA:11596]
